Fatty acid biosynthesis in Planctopirus hydrillae

Class: Lipid metabolism. Proteins placed by automatic annotation (unreviewed entries).

Member: beta-ketoacyl-[acyl-carrier-protein] synthase III (EC 2.3.1.180). Genes: fabH (A6X21_14160, A0A1C3E4I9)
  malonyl-[ACP] + acetyl-CoA + H(+) = 3-oxobutanoyl-[ACP] + CO2 + CoA [RHEA:12080]
Member: 3-oxoacyl-[acyl-carrier-protein] reductase (EC 1.1.1.100). Genes: A6X21_21575 (A0A1C3EFS2)
  a (3R)-hydroxyacyl-[ACP] + NADP(+) = a 3-oxoacyl-[ACP] + NADPH + H(+) [RHEA:17397]
Member: beta-ketoacyl-[acyl-carrier-protein] synthase I (EC 2.3.1.41); beta-ketoacyl-[acyl-carrier-protein] synthase II (EC 2.3.1.179). Genes: A6X21_21590 (A0A1C3EFX2), A6X21_15670 (A0A1C3EU61)
  a fatty acyl-[ACP] + malonyl-[ACP] + H(+) = a 3-oxoacyl-[ACP] + holo-[ACP] + CO2 [RHEA:22836]
  (9Z)-hexadecenoyl-[ACP] + malonyl-[ACP] + H(+) = 3-oxo-(11Z)-octadecenoyl-[ACP] + holo-[ACP] + CO2 [RHEA:55040]
Other members. Genes: A6X21_17410 (A0A1C3EMJ4), A6X21_03205 (A0A1C3EN93), acpP (A6X21_15675, A0A1C3EU02)
